Organism: Mus musculus (translated from human by orthology)

Regulation collected from pathway and interaction resources:
1. Chuk acts on [this gene product] [CancerCellMap, HPRD, NetPath, PhosphoPoint, SPIKE, Wang; PMID 12093792]
2. E2f4 (Transcription factor E2F4) regulates transcription of [this gene product] [HTRIdb; PMID 17531812]
3. Binding partners, no direction known: Nlrc4 [HPRD, InnateDB; PMID 15107016]; [this gene product] [HINT, NetPath; PMID 22928810, 12093792]; Sugt1 [HINT, InnateDB; PMID 17420470, 17435760]

Target: Nlrp4a
Identifier: Q8BU40
Protein name: NACHT, LRR and PYD domains-containing protein 4A